# Carbohydrate metabolism > sucrose metabolism > biosynthesis > cytosolic fructose-1,6-bisphosphatase

Organism: Oryza sativa Japonica Group
Source: MapMan bin assignment (MapMan store resource 541)

Genes assigned to this bin (2):
- LOC4325071 (fructose-1,6-bisphosphatase, cytosolic)
- LOC4338912 (fructose-1,6-bisphosphatase, cytosolic)

Identifier: 3.1.2.3
Parent bin: Carbohydrate metabolism > sucrose metabolism > biosynthesis
